A KEGG organism pathway
Organism: Candidatus Thiothrix putei (Prokaryotes > Bacteria > other Gammaproteobacteria > Thiothrix)
The steps and any description are KEGG's general ones. This genome's genes are matched to them by orthology.
Only part of this genome's gene assignments is listed here.

[Reaction sequence 1]
1) D-Glucose 1-phosphate => dTDP-glucose. dTTP + D-Glucose 1-phosphate <=> Diphosphate + dTDP-glucose (R02328, EC 2.7.7.24). Catalysed by glucose-1-phosphate thymidylyltransferase: rfbA (QJT81_08660), rfbA (QJT81_12160).
2) dTDP-glucose => dTDP-4-oxo-6-deoxy-D-glucose. dTDP-glucose <=> dTDP-4-oxo-6-deoxy-D-glucose + H2O (R06513, EC 4.2.1.46). Catalysed by dTDP-glucose 4,6-dehydratase: rfbB (QJT81_08635), rfbB (QJT81_12175).
3) dTDP-4-oxo-6-deoxy-D-glucose <=> dTDP-4-dehydro-beta-L-rhamnose (R06514, EC 5.1.3.13). Catalysed by dTDP-4-dehydrorhamnose 3,5-epimerase: rfbC (QJT81_08655), rfbC (QJT81_12165).
4) dTDP-4-dehydro-beta-L-rhamnose => dTDP-L-rhamnose. dTDP-L-rhamnose + NADP+ <=> dTDP-4-dehydro-beta-L-rhamnose + NADPH + H+ (R02777, EC 1.1.1.133). Catalysed by dTDP-4-dehydrorhamnose reductase: rfbD (QJT81_08640), rfbD (QJT81_12170).

[Further reactions]
- D-Glucose => D-Glucose 6-phosphate. ATP + D-Glucose <=> ADP + D-Glucose 6-phosphate (R00299, EC 2.7.1.2). Catalysed by glucokinase: glk (QJT81_00610).

This pathway is Streptomycin biosynthesis - Candidatus Thiothrix putei.
KEGG pathway tput00521
Class: Metabolism > Biosynthesis of other secondary metabolites

[Modules complete in this genome]
- dTDP-L-Rha biosynthesis, Glc-1P => dTDP-L-Rha (M00793)
